Pathway: Caprolactam degradation - Proteus vulgaris
KEGG pathway pvg00930
Organism: Proteus vulgaris (Prokaryotes > Bacteria > Enterobacteria > Proteus)
Genes are placed on KEGG's reference pathway by orthology. The organism may not use every step.
Class: Metabolism > Xenobiotics biodegradation and metabolism

Reactions:
  5-Carboxy-2-pentenoyl-CoA => (3S)-3-Hydroxyadipyl-CoA. 5-Carboxy-2-pentenoyl-CoA + H2O <=> (3S)-3-Hydroxyadipyl-CoA (R06942, EC 4.2.1.17). Catalysed by 3-hydroxyacyl-CoA dehydrogenase / enoyl-CoA hydratase / 3-hydroxybutyryl-CoA epimerase: CRN77_09875; 3-hydroxyacyl-CoA dehydrogenase / enoyl-CoA hydratase / 3-hydroxybutyryl-CoA epimerase / enoyl-CoA isomerase: CRN77_02060.
  (3S)-3-Hydroxyadipyl-CoA => 3-Oxoadipyl-CoA. (3S)-3-Hydroxyadipyl-CoA + NAD+ <=> 3-Oxoadipyl-CoA + NADH + H+ (R06941, EC 1.1.1.35). Catalysed by 3-hydroxyacyl-CoA dehydrogenase / enoyl-CoA hydratase / 3-hydroxybutyryl-CoA epimerase: CRN77_09875; 3-hydroxyacyl-CoA dehydrogenase / enoyl-CoA hydratase / 3-hydroxybutyryl-CoA epimerase / enoyl-CoA isomerase: CRN77_02060.
